One subsystem of Photobacterium_phosphoreum_S48_bc43__testmultiplegenomes.RAST.fbamodel (TheMEMOLab/SalmonMicrobialGenomeAtlas_SMGA), a genome-scale metabolic model of Photobacterium phosphoreum: 5 reactions and 7 genes.
The model file names no subsystems; reactions are grouped by the subsystem or pathway that their identifiers have in BiGG, VMH, KEGG or MetaCyc, so a group may be only a fragment of its pathway.

- Glucose-1-phosphate + TTP -> PPi + dTDPglucose in the cytosol_0. dTTP:alpha-D-glucose-1-phosphate thymidylyltransferase (EC 2.7.7.24), encoded by Photobacterium_phosphoreum_S48_bc43__testmultiplegenomes.RAST.CDS.2661.
- dTDPglucose -> H2O + dTDP-4-oxo-6-deoxy-D-glucose in the cytosol_0. dTDPglucose 4,6-hydro-lyase (EC 4.2.1.46), encoded by Photobacterium_phosphoreum_S48_bc43__testmultiplegenomes.RAST.CDS.3402 or Photobacterium_phosphoreum_S48_bc43__testmultiplegenomes.RAST.CDS.3403 or Photobacterium_phosphoreum_S48_bc43__testmultiplegenomes.RAST.CDS.2662.
- dTDP-4-oxo-6-deoxy-D-glucose <-> dTDP-4-oxo-L-rhamnose in the cytosol_0. dTDP-4-dehydro-6-deoxy-D-glucose 3,5-epimerase (EC 5.1.3.13), encoded by Photobacterium_phosphoreum_S48_bc43__testmultiplegenomes.RAST.CDS.2659.
- NADP + dTDP-rhamnose <-> NADPH + H+ + dTDP-4-oxo-L-rhamnose in the cytosol_0. dTDP-6-deoxy-L-mannose:NADP+ 4-oxidoreductase (EC 1.1.1.133), encoded by Photobacterium_phosphoreum_S48_bc43__testmultiplegenomes.RAST.CDS.2660.
- H2O + Inositol 3-phosphate -> Phosphate + L-Inositol in the cytosol_0. 1D myo Inositol 3 phosphate phosphohydrolase (EC 3.1.3.25), encoded by Photobacterium_phosphoreum_S48_bc43__testmultiplegenomes.RAST.CDS.858.

Subsystem: Streptomycin biosynthesis